A KEGG organism pathway
Organism: Escherichia fergusonii (Prokaryotes > Bacteria > Enterobacteria > Escherichia)
Projected from a reference pathway through KEGG orthologs, so not all of it need apply to this organism.

## Reaction sequence 1
1. UDP-N-acetyl-alpha-D-glucosamine => UDP-3-O-(3-hydroxytetradecanoyl)-N-acetylglucosamine. (3R)-3-Hydroxytetradecanoyl-[acyl-carrier protein] + UDP-N-acetyl-alpha-D-glucosamine <=> Acyl-carrier protein + UDP-3-O-(3-hydroxytetradecanoyl)-N-acetylglucosamine (R04567, EC 2.3.1.129). Catalysed by UDP-N-acetylglucosamine acyltransferase: lpxA (EFER_0204).
2. UDP-3-O-(3-hydroxytetradecanoyl)-N-acetylglucosamine => UDP-3-O-(3-hydroxytetradecanoyl)-D-glucosamine. UDP-3-O-(3-hydroxytetradecanoyl)-N-acetylglucosamine + H2O <=> UDP-3-O-(3-hydroxytetradecanoyl)-D-glucosamine + Acetate (R04587, EC 3.5.1.108). Catalysed by UDP-3-O-[3-hydroxymyristoyl] N-acetylglucosamine deacetylase: lpxC (EFER_0118).
3. UDP-3-O-(3-hydroxytetradecanoyl)-D-glucosamine => UDP-2,3-bis(3-hydroxytetradecanoyl)glucosamine. UDP-3-O-(3-hydroxytetradecanoyl)-D-glucosamine + (3R)-3-Hydroxytetradecanoyl-[acyl-carrier protein] <=> UDP-2,3-bis(3-hydroxytetradecanoyl)glucosamine + Acyl-carrier protein (R04550, EC 2.3.1.191). Catalysed by UDP-3-O-[3-hydroxymyristoyl] glucosamine N-acyltransferase: lpxD (EFER_0202).
4. UDP-2,3-bis(3-hydroxytetradecanoyl)glucosamine => Lipid X. UDP-2,3-bis(3-hydroxytetradecanoyl)glucosamine + H2O <=> UMP + Lipid X (R04549, EC 3.6.1.54). Catalysed by UDP-2,3-diacylglucosamine hydrolase: lpxH (EFER_0566).
5. UDP-2,3-bis(3-hydroxytetradecanoyl)glucosamine + Lipid X => Lipid A disaccharide. UDP-2,3-bis(3-hydroxytetradecanoyl)glucosamine + Lipid X <=> UDP + Lipid A disaccharide (R04606, EC 2.4.1.182). Catalysed by lipid-A-disaccharide synthase: lpxB (EFER_0205).
6. Lipid A disaccharide => 2,3,2'3'-Tetrakis(3-hydroxytetradecanoyl)-D-glucosaminyl-1,6-beta-D-glucosamine 1,4'-bisphosphate. ATP + Lipid A disaccharide <=> ADP + 2,3,2'3'-Tetrakis(3-hydroxytetradecanoyl)-D-glucosaminyl-1,6-beta-D-glucosamine 1,4'-bisphosphate (R04657, EC 2.7.1.130). Catalysed by tetraacyldisaccharide 4'-kinase: lpxK (EFER_1059).
7. 2,3,2'3'-Tetrakis(3-hydroxytetradecanoyl)-D-glucosaminyl-1,6-beta-D-glucosamine 1,4'-bisphosphate => 3-Deoxy-D-manno-octulosonyl-lipid IV(A). 2,3,2'3'-Tetrakis(3-hydroxytetradecanoyl)-D-glucosaminyl-1,6-beta-D-glucosamine 1,4'-bisphosphate + CMP-3-deoxy-D-manno-octulosonate <=> 3-Deoxy-D-manno-octulosonyl-lipid IV(A) + CMP (R04658, EC 2.4.99.12). Catalysed by 3-deoxy-D-manno-octulosonic-acid transferase: kdtA (EFER_3924).
8. 3-Deoxy-D-manno-octulosonyl-lipid IV(A) => KDO2-lipid IVA. 3-Deoxy-D-manno-octulosonyl-lipid IV(A) + CMP-3-deoxy-D-manno-octulosonate <=> KDO2-lipid IVA + CMP (R05074, EC 2.4.99.13). Catalysed by 3-deoxy-D-manno-octulosonic-acid transferase: kdtA.
9. KDO2-lipid IVA => Lauroyl-KDO2-lipid IV(A). Dodecanoyl-[acyl-carrier protein] + KDO2-lipid IVA <=> Lauroyl-KDO2-lipid IV(A) + Acyl-carrier protein (R05146, EC 2.3.1.241). Catalysed by Kdo2-lipid IVA lauroyltransferase/acyltransferase: lpxL (EFER_1874).
10. Lauroyl-KDO2-lipid IV(A) => KDO2-lipid A. Tetradecanoyl-[acp] + Lauroyl-KDO2-lipid IV(A) <=> KDO2-lipid A + Acyl-carrier protein (R05075, EC 2.3.1.243). Catalysed by lauroyl-Kdo2-lipid IVA myristoyltransferase: lpxM (EFER_1217), msbB (EFER_1914).

## Further reactions
- 1-Dephospho-KDO2-lipid A => 1-PEtN-KDO2-lipid A. Phosphatidylethanolamine + 1-Dephospho-KDO2-lipid A <=> Diacylglycerol + 1-PEtN-KDO2-lipid A (R12202, EC 2.7.8.43). Catalysed by lipid A ethanolaminephosphotransferase: eptA (EFER_4173).
- Undecaprenyl phosphate alpha-L-Ara4N + 2,3,2'3'-Tetrakis(3-hydroxytetradecanoyl)-D-glucosaminyl-1,6-beta-D-glucosamine 1,4'-bisphosphate => Lipid IIA. Undecaprenyl phosphate alpha-L-Ara4N + 2,3,2'3'-Tetrakis(3-hydroxytetradecanoyl)-D-glucosaminyl-1,6-beta-D-glucosamine 1,4'-bisphosphate <=> Lipid IIA + di-trans,poly-cis-Undecaprenyl phosphate (R09773, EC 2.4.2.43). Catalysed by 4-amino-4-deoxy-L-arabinose transferase: arnT (EFER_0912).
- Lipid IIA => Lipid IIB. Palmitoylphosphatidylcholine + Lipid IIA <=> 2-Acyl-sn-glycero-3-phosphocholine + Lipid IIB (R12206, EC 2.3.1.251). Catalysed by lipid IVA palmitoyltransferase: EFER_2481.
- 2,3,2'3'-Tetrakis(3-hydroxytetradecanoyl)-D-glucosaminyl-1,6-beta-D-glucosamine 1,4'-bisphosphate => Lipid IVB. Palmitoylphosphatidylcholine + 2,3,2'3'-Tetrakis(3-hydroxytetradecanoyl)-D-glucosaminyl-1,6-beta-D-glucosamine 1,4'-bisphosphate <=> 2-Acyl-sn-glycero-3-phosphocholine + Lipid IVB (R12187, EC 2.3.1.251). Catalysed by lipid IVA palmitoyltransferase: EFER_2481.
- Undecaprenyl phosphate alpha-L-Ara4N + Lipid IVB => Lipid IIB. Undecaprenyl phosphate alpha-L-Ara4N + Lipid IVB <=> Lipid IIB + di-trans,poly-cis-Undecaprenyl phosphate (R12207, EC 2.4.2.43). Catalysed by 4-amino-4-deoxy-L-arabinose transferase: arnT.
- Deacyl-lipid IVA => Deacyl-lipid IVB. Palmitoylphosphatidylcholine + Deacyl-lipid IVA <=> 2-Acyl-sn-glycero-3-phosphocholine + Deacyl-lipid IVB (R12200, EC 2.3.1.251). Catalysed by lipid IVA palmitoyltransferase: EFER_2481.
- KDO2-lipid IVA => (9Z)-Hexadec-9-enoyl-KDO2-lipid IV(A). Hexadecenoyl-[acyl-carrier protein] + KDO2-lipid IVA <=> (9Z)-Hexadec-9-enoyl-KDO2-lipid IV(A) + Acyl-carrier protein (R10906, EC 2.3.1.242). Catalysed by KDO2-lipid IV(A) palmitoleoyltransferase: ddg (EFER_0790).
- (9Z)-Hexadec-9-enoyl-KDO2-lipid IV(A) => Palmitoleoyl-myristoyl-KDO2-lipid A. Tetradecanoyl-[acp] + (9Z)-Hexadec-9-enoyl-KDO2-lipid IV(A) <=> Palmitoleoyl-myristoyl-KDO2-lipid A + Acyl-carrier protein (R12197, EC 2.3.1.243). Catalysed by lauroyl-Kdo2-lipid IVA myristoyltransferase: lpxM, msbB.
- Undecaprenyl phosphate alpha-L-Ara4N + KDO2-lipid A => alpha-Kdo-(2->4)-alpha-Kdo-(2->6)-[4-P-L-Ara4N]-lipid A. KDO2-lipid A + Undecaprenyl phosphate alpha-L-Ara4N <=> alpha-Kdo-(2->4)-alpha-Kdo-(2->6)-[4-P-L-Ara4N]-lipid A + di-trans,poly-cis-Undecaprenyl phosphate (R09781, EC 2.4.2.43). Catalysed by 4-amino-4-deoxy-L-arabinose transferase: arnT.
- KDO2-lipid A => KDO2-lipid A 1-diphosphate. di-trans,poly-cis-Undecaprenyl diphosphate + KDO2-lipid A <=> di-trans,poly-cis-Undecaprenyl phosphate + KDO2-lipid A 1-diphosphate (R11186, EC 2.7.4.29). Catalysed by Kdo2-lipid A phosphotransferase: yeiU (EFER_2263).
- KDO2-lipid A => PEtN-KDO2-lipid A. Phosphatidylethanolamine + KDO2-lipid A <=> 1,2-Diacyl-sn-glycerol + PEtN-KDO2-lipid A (R11204, EC 2.7.8.42). Catalysed by KDO II ethanolaminephosphotransferase: yhjW (EFER_3543).
- KDO2-lipid A => KDO2-lipid A 1-(2-aminoethyl diphosphate). Phosphatidylethanolamine + KDO2-lipid A <=> Diacylglycerol + KDO2-lipid A 1-(2-aminoethyl diphosphate) (R11555, EC 2.7.8.43). Catalysed by lipid A ethanolaminephosphotransferase: eptA.
- KDO2-lipid A 1-(2-aminoethyl diphosphate) => KDO2-lipid A 1,4'-bis(2-aminoethyl diphosphate). Phosphatidylethanolamine + KDO2-lipid A 1-(2-aminoethyl diphosphate) <=> Diacylglycerol + KDO2-lipid A 1,4'-bis(2-aminoethyl diphosphate) (R11557, EC 2.7.8.43). Catalysed by lipid A ethanolaminephosphotransferase: eptA.
- KDO2-lipid A => C16-KDO2-lipid A. Palmitoylphosphatidylcholine + KDO2-lipid A <=> 2-Acyl-sn-glycero-3-phosphocholine + C16-KDO2-lipid A (R12211, EC 2.3.1.251). Catalysed by lipid IVA palmitoyltransferase: EFER_2481.
- D-Arabinose 5-phosphate => 3-Deoxy-D-manno-octulosonate 8-phosphate. 3-Deoxy-D-manno-octulosonate 8-phosphate + Orthophosphate <=> Phosphoenolpyruvate + D-Arabinose 5-phosphate + H2O (R03254, EC 2.5.1.55). Catalysed by 2-dehydro-3-deoxyphosphooctonate aldolase (KDO 8-P synthase): kdsA (EFER_1746).
- 3-Deoxy-D-manno-octulosonate 8-phosphate => 3-Deoxy-D-manno-octulosonate. 3-Deoxy-D-manno-octulosonate 8-phosphate + H2O <=> 3-Deoxy-D-manno-octulosonate + Orthophosphate (R03350, EC 3.1.3.45). Catalysed by 3-deoxy-D-manno-octulosonate 8-phosphate phosphatase (KDO 8-P phosphatase): kdsC (EFER_3175).
- 3-Deoxy-D-manno-octulosonate => CMP-3-deoxy-D-manno-octulosonate. CTP + 3-Deoxy-D-manno-octulosonate <=> Diphosphate + CMP-3-deoxy-D-manno-octulosonate (R03351, EC 2.7.7.38). Catalysed by 3-deoxy-manno-octulosonate cytidylyltransferase (CMP-KDO synthetase): kdsB (EFER_1062).
- Sedoheptulose 7-phosphate <=> D-glycero-beta-D-manno-Heptose 7-phosphate (R05645, EC 5.3.1.28). Catalysed by D-sedoheptulose 7-phosphate isomerase: lpcA (EFER_0248).
- D-glycero-beta-D-manno-Heptose 7-phosphate => D-glycero-beta-D-manno-Heptose 1,7-bisphosphate. ATP + D-glycero-beta-D-manno-Heptose 7-phosphate <=> ADP + D-glycero-beta-D-manno-Heptose 1,7-bisphosphate (R05646, EC 2.7.1.167). Catalysed by D-beta-D-heptose 7-phosphate kinase / D-beta-D-heptose 1-phosphate adenosyltransferase: rfaE (EFER_2996).
- D-glycero-beta-D-manno-Heptose 1,7-bisphosphate => D-glycero-beta-D-manno-Heptose 1-phosphate. D-glycero-beta-D-manno-Heptose 1,7-bisphosphate + H2O <=> D-glycero-beta-D-manno-Heptose 1-phosphate + Orthophosphate (R05647, EC 3.1.3.82). Catalysed by D-glycero-D-manno-heptose 1,7-bisphosphate phosphatase: gmhB (EFER_0224).
- D-glycero-beta-D-manno-Heptose 1-phosphate => ADP-D-glycero-beta-D-manno-heptose. ATP + D-glycero-beta-D-manno-Heptose 1-phosphate <=> Diphosphate + ADP-D-glycero-beta-D-manno-heptose (R05644, EC 2.7.7.70). Catalysed by D-beta-D-heptose 7-phosphate kinase / D-beta-D-heptose 1-phosphate adenosyltransferase: rfaE.
- ADP-D-glycero-beta-D-manno-heptose <=> ADP-L-glycero-beta-D-manno-heptose (R05176, EC 5.1.3.20). Catalysed by ADP-L-glycero-D-manno-heptose 6-epimerase: waaD (EFER_3908).
- Sedoheptulose 7-phosphate <=> D-glycero-alpha-D-manno-Heptose 7-phosphate (R09769, EC 5.3.1.28). Catalysed by D-sedoheptulose 7-phosphate isomerase: lpcA.
- D-glycero-alpha-D-manno-Heptose 1,7-bisphosphate => D-glycero-alpha-D-manno-Heptose 1-phosphate. D-glycero-alpha-D-manno-Heptose 1,7-bisphosphate + H2O <=> D-glycero-alpha-D-manno-Heptose 1-phosphate + Orthophosphate (R09771, EC 3.1.3.83). Catalysed by D-glycero-D-manno-heptose 1,7-bisphosphate phosphatase: gmhB.
- Octadecanoyl-[acyl-carrier protein] + H. pylori KDO2-lipid IVA <=> Stearoyl-KDO2-lipid IVA + Acyl-carrier protein (R12193, EC 2.3.1.-). Catalysed by Kdo2-lipid IVA lauroyltransferase/acyltransferase: lpxL.
- D-Arabinose 5-phosphate <=> D-Ribulose 5-phosphate (R01530, EC 5.3.1.13). Catalysed by arabinose-5-phosphate isomerase: kdsD (EFER_3174).
- 3-Deoxy-D-manno-octulosonyl-lipid IV(A) + CMP-3-deoxy-D-manno-octulosonate <=> Di[3-deoxy-D-manno-octulosonyl]-lipid IV(A) + CMP (R06285, EC 2.4.99.13). Catalysed by 3-deoxy-D-manno-octulosonic-acid transferase: kdtA.

## Other genes on the map
- waaC (EFER_3910): ADP-heptose:LPS heptosyl transferase I [K02841; EC 2.4.99.23]
- waaF (EFER_3909): ADP-heptose:LPS heptosyltransferase II [K02843; EC 2.4.99.24]
- waaP (EFER_3921): kinase that phosphorylates core heptose of lipopolysaccharide [K02848; EC 2.7.1.235]
- yijP (EFER_3808): conserved hypothetical protein; putative inner membrane protein [K19353; EC 2.7.8.-]
- waaQ (EFER_3923): lipopolysaccharide core biosynthesis protein [K02849; EC 2.4.99.25]
- EFER_1916: Putative Glycosyltransferase similar to rbfU encoded by Plasmid virulence plasmid pWR501; Plasmid pCP301; Plasmid pSF5 [K23160]
- yibD (EFER_3609): putative glycosyl transferase [K19354; EC 2.4.1.-]
- waaY (EFER_3914): lipopolysaccharide core biosynthesis protein [K02850; EC 2.7.1.-]
- waaZ (EFER_3913): lipopolysaccharide core biosynthesis protein [K12981; EC 2.4.99.-]
- waaG (EFER_3922): glucosyltransferase I [K02844; EC 2.4.1.-]
- waaI (EFER_3916): UDP-D-galactose:(glucosyl)lipopolysaccharide-alpha-1,3-D-galactosyltransferase [K03275; EC 2.4.1.-]
- waaJ (EFER_3915): UDP-D-glucose:(galactosyl)lipopolysaccharide glucosyltransferase [K03276; EC 2.4.1.-]
- rfaK (EFER_3912): Lipopolysaccharide 1,2-N-acetylglucosaminetransferase [K03280; EC 2.4.1.56]
- EFER_4086: lipopolysaccharide 1,2-N-acetylglucosaminetransferase [K00713; EC 2.4.1.-]
- EFER_3920: UDP-glucose:glucosyl LPS a 1,2-glucosyltransferase [K24623; EC 2.4.1.-]
- rfaL (EFER_3911): O-antigen ligase [K02847; EC 2.4.99.26]

Name of this pathway: Lipopolysaccharide biosynthesis - Escherichia fergusonii
KEGG pathway efe00540
Class: Metabolism > Glycan biosynthesis and metabolism

Lipopolysaccharide (LPS) is the major component of the outer membrane of Gram-negative bacteria consisting of three domains: a hydrophobic anchor called lipid A, a non-repeating core oligosaccharide (OS) and a repetitive glycan polymer called O-antigen or O-polysaccharide (O-PS). The enzymes for the biosynthesis of lipid A are well conserved among Gram-negative bacterial species. The core OS connecting lipid A with O-antigen is divided into inner and outer parts. Five core types, K-12 and R1-R4, are identified in Escherichia coli, with the common inner part composed of Kdo (ketodeoxyoctulosonic acid) and Hep (heptose) residues and the outer part made of various sugar residues. O-antigen is the most variable part used for serotyping of pathogenic Escherichia coli, where about 170 types are known. All three domains are involved in toxicity, pathogenicity, antimicrobial resistance and other activities.

## Modules complete in this genome
- KDO2-lipid A biosynthesis, Raetz pathway, LpxL-LpxM type (M00060)
